Tricarboxylic acid cycle in Streptococcus vicugnae

Class: Carbohydrate metabolism. Proteins placed by automatic annotation (unreviewed entries).

Sub-pathway: isocitrate from oxaloacetate
Step 1 of 2: citrate synthase (unknown stereospecificity) (EC 2.3.3.16); citrate (Si)-synthase (EC 2.3.3.1). Genes: E0E04_04115 (A0A4V2ZCL3)
  oxaloacetate + acetyl-CoA + H2O = citrate + CoA + H(+) [RHEA:16845]
Step 2 of 2: aconitate hydratase (EC 4.2.1.3). Genes: acnA (E0E04_04110, A0A4R5G533)
  citrate = D-threo-isocitrate [RHEA:10336]
